Fatty acid biosynthesis - Bacteroides fragilis YCH46
KEGG pathway bfr00061
Organism: Bacteroides fragilis YCH46 (Prokaryotes > Bacteria > Bacteroidota > Bacteroides)
Genes are placed on KEGG's reference pathway by orthology. The organism may not use every step.
Class: Metabolism > Lipid metabolism

## Fatty acid biosynthesis, elongation (module M00083, complete in this genome)
Step 1: Acetyl-[acyl-carrier protein] + Malonyl-[acyl-carrier protein] => Acetoacetyl-[acp]. Acetyl-[acyl-carrier protein] + Malonyl-[acyl-carrier protein] <=> Acetoacetyl-[acp] + CO2 + Acyl-carrier protein (R04355, EC 2.3.1.179). Catalysed by 3-oxoacyl-[acyl-carrier-protein] synthase II: BF0219.
Step 2: Acetoacetyl-[acp] <=> (3R)-3-Hydroxybutanoyl-[acyl-carrier protein]. (3R)-3-Hydroxybutanoyl-[acyl-carrier protein] + NADP+ <=> Acetoacetyl-[acp] + NADPH + H+ (R04533, EC 1.1.1.100). Catalysed by 3-oxoacyl-[acyl-carrier protein] reductase: BF1434, BF4118.
Step 3: (3R)-3-Hydroxybutanoyl-[acyl-carrier protein] <=> But-2-enoyl-[acyl-carrier protein]. (3R)-3-Hydroxybutanoyl-[acyl-carrier protein] <=> But-2-enoyl-[acyl-carrier protein] + H2O (R04428, EC 4.2.1.59). Catalysed by UDP-3-O-[3-hydroxymyristoyl] N-acetylglucosamine deacetylase / 3-hydroxyacyl-[acyl-carrier-protein] dehydratase: BF0906.
Step 4: But-2-enoyl-[acyl-carrier protein] <=> Butyryl-[acp]. Butyryl-[acp] + NAD+ <=> But-2-enoyl-[acyl-carrier protein] + NADH + H+ (R04429, EC 1.3.1.9). Catalysed by enoyl-[acyl-carrier protein] reductase I: BF0972; enoyl-[acyl-carrier protein] reductase II: BF1474. Alternatively: Butyryl-[acp] + NADP+ <=> But-2-enoyl-[acyl-carrier protein] + NADPH + H+ (R04430, EC 1.3.1.10). Catalysed by enoyl-[acyl-carrier protein] reductase I: BF0972.
Step 5: Butyryl-[acp] + Malonyl-[acyl-carrier protein] => 3-Oxohexanoyl-[acp]. Butyryl-[acp] + Malonyl-[acyl-carrier protein] <=> 3-Oxohexanoyl-[acp] + CO2 + Acyl-carrier protein (R04952, EC 2.3.1.179). Catalysed by 3-oxoacyl-[acyl-carrier-protein] synthase II: BF0219.
Step 6: 3-Oxohexanoyl-[acp] <=> (3R)-3-Hydroxyhexanoyl-[acyl-carrier protein]. (3R)-3-Hydroxyhexanoyl-[acyl-carrier protein] + NADP+ <=> 3-Oxohexanoyl-[acp] + NADPH + H+ (R04953, EC 1.1.1.100). Catalysed by 3-oxoacyl-[acyl-carrier protein] reductase: BF1434, BF4118.
Step 7: (3R)-3-Hydroxyhexanoyl-[acyl-carrier protein] <=> trans-Hex-2-enoyl-[acp]. (3R)-3-Hydroxyhexanoyl-[acyl-carrier protein] <=> trans-Hex-2-enoyl-[acp] + H2O (R04954, EC 4.2.1.59). Catalysed by UDP-3-O-[3-hydroxymyristoyl] N-acetylglucosamine deacetylase / 3-hydroxyacyl-[acyl-carrier-protein] dehydratase: BF0906.
Step 8: trans-Hex-2-enoyl-[acp] <=> Hexanoyl-[acp]. Hexanoyl-[acp] + NAD+ <=> trans-Hex-2-enoyl-[acp] + NADH + H+ (R04955, EC 1.3.1.9). Catalysed by enoyl-[acyl-carrier protein] reductase I: BF0972; enoyl-[acyl-carrier protein] reductase II: BF1474. Alternatively: Hexanoyl-[acp] + NADP+ <=> trans-Hex-2-enoyl-[acp] + NADPH + H+ (R04956, EC 1.3.1.10). Catalysed by enoyl-[acyl-carrier protein] reductase I: BF0972.
Step 9: Hexanoyl-[acp] + Malonyl-[acyl-carrier protein] => 3-Oxooctanoyl-[acp]. Hexanoyl-[acp] + Malonyl-[acyl-carrier protein] <=> 3-Oxooctanoyl-[acp] + CO2 + Acyl-carrier protein (R04957, EC 2.3.1.179). Catalysed by 3-oxoacyl-[acyl-carrier-protein] synthase II: BF0219.
Step 10: 3-Oxooctanoyl-[acp] <=> (3R)-3-Hydroxyoctanoyl-[acyl-carrier protein]. (3R)-3-Hydroxyoctanoyl-[acyl-carrier protein] + NADP+ <=> 3-Oxooctanoyl-[acp] + NADPH + H+ (R04536, EC 1.1.1.100). Catalysed by 3-oxoacyl-[acyl-carrier protein] reductase: BF1434, BF4118.
Step 11: (3R)-3-Hydroxyoctanoyl-[acyl-carrier protein] <=> trans-Oct-2-enoyl-[acp]. (3R)-3-Hydroxyoctanoyl-[acyl-carrier protein] <=> trans-Oct-2-enoyl-[acp] + H2O (R04537, EC 4.2.1.59). Catalysed by UDP-3-O-[3-hydroxymyristoyl] N-acetylglucosamine deacetylase / 3-hydroxyacyl-[acyl-carrier-protein] dehydratase: BF0906.
Step 12: trans-Oct-2-enoyl-[acp] <=> Octanoyl-[acp]. Octanoyl-[acp] + NAD+ <=> trans-Oct-2-enoyl-[acp] + NADH + H+ (R04958, EC 1.3.1.9). Catalysed by enoyl-[acyl-carrier protein] reductase I: BF0972; enoyl-[acyl-carrier protein] reductase II: BF1474. Alternatively: Octanoyl-[acp] + NADP+ <=> trans-Oct-2-enoyl-[acp] + NADPH + H+ (R04959, EC 1.3.1.10). Catalysed by enoyl-[acyl-carrier protein] reductase I: BF0972.
Step 13: Octanoyl-[acp] + Malonyl-[acyl-carrier protein] => 3-Oxodecanoyl-[acp]. Octanoyl-[acp] + Malonyl-[acyl-carrier protein] <=> 3-Oxodecanoyl-[acp] + CO2 + Acyl-carrier protein (R04960, EC 2.3.1.179). Catalysed by 3-oxoacyl-[acyl-carrier-protein] synthase II: BF0219.
Step 14: 3-Oxodecanoyl-[acp] <=> (3R)-3-Hydroxydecanoyl-[acyl-carrier protein]. (3R)-3-Hydroxydecanoyl-[acyl-carrier protein] + NADP+ <=> 3-Oxodecanoyl-[acp] + NADPH (R04534, EC 1.1.1.100). Catalysed by 3-oxoacyl-[acyl-carrier protein] reductase: BF1434, BF4118.
Step 15: (3R)-3-Hydroxydecanoyl-[acyl-carrier protein] <=> trans-Dec-2-enoyl-[acp]. (3R)-3-Hydroxydecanoyl-[acyl-carrier protein] <=> trans-Dec-2-enoyl-[acp] + H2O (R04535, EC 4.2.1.59). Catalysed by UDP-3-O-[3-hydroxymyristoyl] N-acetylglucosamine deacetylase / 3-hydroxyacyl-[acyl-carrier-protein] dehydratase: BF0906.
Step 16: trans-Dec-2-enoyl-[acp] <=> Decanoyl-[acp]. Decanoyl-[acp] + NAD+ <=> trans-Dec-2-enoyl-[acp] + NADH + H+ (R04961, EC 1.3.1.9). Catalysed by enoyl-[acyl-carrier protein] reductase I: BF0972; enoyl-[acyl-carrier protein] reductase II: BF1474. Alternatively: Decanoyl-[acp] + NADP+ <=> trans-Dec-2-enoyl-[acp] + NADPH + H+ (R04962, EC 1.3.1.10). Catalysed by enoyl-[acyl-carrier protein] reductase I: BF0972.
Step 17: Decanoyl-[acp] + Malonyl-[acyl-carrier protein] => 3-Oxododecanoyl-[acp]. Decanoyl-[acp] + Malonyl-[acyl-carrier protein] <=> 3-Oxododecanoyl-[acp] + CO2 + Acyl-carrier protein (R04963, EC 2.3.1.179). Catalysed by 3-oxoacyl-[acyl-carrier-protein] synthase II: BF0219.
Step 18: 3-Oxododecanoyl-[acp] <=> (3R)-3-Hydroxydodecanoyl-[acyl-carrier protein]. (3R)-3-Hydroxydodecanoyl-[acyl-carrier protein] + NADP+ <=> 3-Oxododecanoyl-[acp] + NADPH + H+ (R04964, EC 1.1.1.100). Catalysed by 3-oxoacyl-[acyl-carrier protein] reductase: BF1434, BF4118.
Step 19: (3R)-3-Hydroxydodecanoyl-[acyl-carrier protein] <=> trans-Dodec-2-enoyl-[acp]. (3R)-3-Hydroxydodecanoyl-[acyl-carrier protein] <=> trans-Dodec-2-enoyl-[acp] + H2O (R04965, EC 4.2.1.59). Catalysed by UDP-3-O-[3-hydroxymyristoyl] N-acetylglucosamine deacetylase / 3-hydroxyacyl-[acyl-carrier-protein] dehydratase: BF0906.
Step 20: trans-Dodec-2-enoyl-[acp] <=> Dodecanoyl-[acyl-carrier protein]. Dodecanoyl-[acyl-carrier protein] + NAD+ <=> trans-Dodec-2-enoyl-[acp] + NADH + H+ (R04724, EC 1.3.1.9). Catalysed by enoyl-[acyl-carrier protein] reductase I: BF0972; enoyl-[acyl-carrier protein] reductase II: BF1474. Alternatively: Dodecanoyl-[acyl-carrier protein] + NADP+ <=> trans-Dodec-2-enoyl-[acp] + NADPH + H+ (R04725, EC 1.3.1.10). Catalysed by enoyl-[acyl-carrier protein] reductase I: BF0972.
Step 21: Dodecanoyl-[acyl-carrier protein] + Malonyl-[acyl-carrier protein] => 3-Oxotetradecanoyl-[acp]. Dodecanoyl-[acyl-carrier protein] + Malonyl-[acyl-carrier protein] <=> 3-Oxotetradecanoyl-[acp] + CO2 + Acyl-carrier protein (R04726, EC 2.3.1.179). Catalysed by 3-oxoacyl-[acyl-carrier-protein] synthase II: BF0219.
Step 22: 3-Oxotetradecanoyl-[acp] <=> (3R)-3-Hydroxytetradecanoyl-[acyl-carrier protein]. (3R)-3-Hydroxytetradecanoyl-[acyl-carrier protein] + NADP+ <=> 3-Oxotetradecanoyl-[acp] + NADPH + H+ (R04566, EC 1.1.1.100). Catalysed by 3-oxoacyl-[acyl-carrier protein] reductase: BF1434, BF4118.
Step 23: (3R)-3-Hydroxytetradecanoyl-[acyl-carrier protein] <=> trans-Tetradec-2-enoyl-[acp]. (3R)-3-Hydroxytetradecanoyl-[acyl-carrier protein] <=> trans-Tetradec-2-enoyl-[acp] + H2O (R04568, EC 4.2.1.59). Catalysed by UDP-3-O-[3-hydroxymyristoyl] N-acetylglucosamine deacetylase / 3-hydroxyacyl-[acyl-carrier-protein] dehydratase: BF0906.
Step 24: trans-Tetradec-2-enoyl-[acp] <=> Tetradecanoyl-[acp]. Tetradecanoyl-[acp] + NAD+ <=> trans-Tetradec-2-enoyl-[acp] + NADH + H+ (R04966, EC 1.3.1.9). Catalysed by enoyl-[acyl-carrier protein] reductase I: BF0972; enoyl-[acyl-carrier protein] reductase II: BF1474. Alternatively: Tetradecanoyl-[acp] + NADP+ <=> trans-Tetradec-2-enoyl-[acp] + NADPH + H+ (R04967, EC 1.3.1.10). Catalysed by enoyl-[acyl-carrier protein] reductase I: BF0972.
Step 25: Tetradecanoyl-[acp] + Malonyl-[acyl-carrier protein] => 3-Oxohexadecanoyl-[acp]. Tetradecanoyl-[acp] + Malonyl-[acyl-carrier protein] <=> 3-Oxohexadecanoyl-[acp] + CO2 + Acyl-carrier protein (R04968, EC 2.3.1.179). Catalysed by 3-oxoacyl-[acyl-carrier-protein] synthase II: BF0219.
Step 26: 3-Oxohexadecanoyl-[acp] <=> (3R)-3-Hydroxypalmitoyl-[acyl-carrier protein]. (3R)-3-Hydroxypalmitoyl-[acyl-carrier protein] + NADP+ <=> 3-Oxohexadecanoyl-[acp] + NADPH + H+ (R04543, EC 1.1.1.100). Catalysed by 3-oxoacyl-[acyl-carrier protein] reductase: BF1434, BF4118.
Step 27: (3R)-3-Hydroxypalmitoyl-[acyl-carrier protein] <=> trans-Hexadec-2-enoyl-[acp]. (3R)-3-Hydroxypalmitoyl-[acyl-carrier protein] <=> trans-Hexadec-2-enoyl-[acp] + H2O (R04544, EC 4.2.1.59). Catalysed by UDP-3-O-[3-hydroxymyristoyl] N-acetylglucosamine deacetylase / 3-hydroxyacyl-[acyl-carrier-protein] dehydratase: BF0906.
Step 28: trans-Hexadec-2-enoyl-[acp] <=> Hexadecanoyl-[acp]. Hexadecanoyl-[acp] + NAD+ <=> trans-Hexadec-2-enoyl-[acp] + NADH + H+ (R04969, EC 1.3.1.9). Catalysed by enoyl-[acyl-carrier protein] reductase I: BF0972; enoyl-[acyl-carrier protein] reductase II: BF1474. Alternatively: Hexadecanoyl-[acp] + NADP+ <=> trans-Hexadec-2-enoyl-[acp] + NADPH + H+ (R04970, EC 1.3.1.10). Catalysed by enoyl-[acyl-carrier protein] reductase I: BF0972.

## Fatty acid biosynthesis, initiation (module M00082, partly present)
Step 1: Acetyl-CoA <=> Malonyl-CoA. ATP + Acetyl-CoA + HCO3- <=> ADP + Orthophosphate + Malonyl-CoA (R00742, EC 6.4.1.2). Catalysed by acetyl-CoA carboxylase, biotin carboxylase subunit: BF1612, BF3529.
Step 2: Malonyl-CoA => Malonyl-[acyl-carrier protein]. Malonyl-CoA + Acyl-carrier protein <=> CoA + Malonyl-[acyl-carrier protein] (R01626, EC 2.3.1.39). Catalysed by [acyl-carrier-protein] S-malonyltransferase: BF2258.
Step 3: From the substrate of step 1: Acetyl-CoA => Acetyl-[acyl-carrier protein]. Reaction R01624. No gene is listed for this step.
Step 4: Acetyl-[acyl-carrier protein] + Malonyl-[acyl-carrier protein] => Acetoacetyl-[acp]. Reaction R04355 (BF0219), as in step 1 of module M00083.
  Alternative to steps 3-4: Acetyl-CoA + Malonyl-[acyl-carrier protein] => Acetoacetyl-[acp]. Acetyl-CoA + Malonyl-[acyl-carrier protein] <=> Acetoacetyl-[acp] + CoA + CO2 (R10707, EC 2.3.1.180). Catalysed by 3-oxoacyl-[acyl-carrier-protein] synthase III: BF0820, BF0822, BF3208, BF4089.

## Further reactions
  Hexadecanoic acid => Palmitoyl-CoA. ATP + Hexadecanoic acid + CoA <=> AMP + Palmitoyl-CoA + Diphosphate (R01280, EC 6.2.1.3). Catalysed by long-chain-fatty-acid---CoA ligase: BF0373, BF1821, BF2144, BF3857.
  Acyl-[acyl-carrier protein] + Malonyl-[acyl-carrier protein] => 3-Oxoacyl-[acyl-carrier protein]. Acyl-[acyl-carrier protein] + Malonyl-[acyl-carrier protein] <=> 3-Oxoacyl-[acyl-carrier protein] + CO2 + Acyl-carrier protein (R02768, EC 2.3.1.179). Catalysed by 3-oxoacyl-[acyl-carrier-protein] synthase II: BF0219.
  3-Oxoacyl-[acyl-carrier protein] <=> (3R)-3-Hydroxyacyl-[acyl-carrier protein]. (3R)-3-Hydroxyacyl-[acyl-carrier protein] + NADP+ <=> 3-Oxoacyl-[acyl-carrier protein] + NADPH + H+ (R02767, EC 1.1.1.100). Catalysed by 3-oxoacyl-[acyl-carrier protein] reductase: BF1434, BF4118.
  (3R)-3-Hydroxyacyl-[acyl-carrier protein] <=> trans-2,3-Dehydroacyl-[acyl-carrier protein]. (3R)-3-Hydroxyacyl-[acyl-carrier protein] <=> trans-2,3-Dehydroacyl-[acyl-carrier protein] + H2O (R10208, EC 4.2.1.59). Catalysed by UDP-3-O-[3-hydroxymyristoyl] N-acetylglucosamine deacetylase / 3-hydroxyacyl-[acyl-carrier-protein] dehydratase: BF0906.
  trans-2,3-Dehydroacyl-[acyl-carrier protein] <=> Acyl-[acyl-carrier protein]. Acyl-[acyl-carrier protein] + NAD+ <=> trans-2,3-Dehydroacyl-[acyl-carrier protein] + NADH + H+ (R01403, EC 1.3.1.9). Catalysed by enoyl-[acyl-carrier protein] reductase I: BF0972; enoyl-[acyl-carrier protein] reductase II: BF1474.
  trans-2,3-Dehydroacyl-[acyl-carrier protein] <=> Acyl-[acyl-carrier protein]. Acyl-[acyl-carrier protein] + NADP+ <=> trans-2,3-Dehydroacyl-[acyl-carrier protein] + NADPH + H+ (R01404, EC 1.3.1.10). Catalysed by enoyl-[acyl-carrier protein] reductase I: BF0972.
  Hexadecanoyl-[acp] + Malonyl-[acyl-carrier protein] => 3-Oxostearoyl-[acp]. Hexadecanoyl-[acp] + Malonyl-[acyl-carrier protein] <=> 3-Oxostearoyl-[acp] + Acyl-carrier protein + CO2 (R07762, EC 2.3.1.179). Catalysed by 3-oxoacyl-[acyl-carrier-protein] synthase II: BF0219.
  3-Oxostearoyl-[acp] <=> (3R)-3-Hydroxyoctadecanoyl-[acyl-carrier protein]. 3-Oxostearoyl-[acp] + NADPH + H+ <=> (3R)-3-Hydroxyoctadecanoyl-[acyl-carrier protein] + NADP+ (R07763, EC 1.1.1.100). Catalysed by 3-oxoacyl-[acyl-carrier protein] reductase: BF1434, BF4118.
  (2E)-Octadecenoyl-[acp] <=> Octadecanoyl-[acyl-carrier protein]. (2E)-Octadecenoyl-[acp] + NADH + H+ <=> Octadecanoyl-[acyl-carrier protein] + NAD+ (R07765, EC 1.3.1.9). Catalysed by enoyl-[acyl-carrier protein] reductase I: BF0972; enoyl-[acyl-carrier protein] reductase II: BF1474.
  Long-chain fatty acid => Long-chain acyl-CoA. ATP + Long-chain fatty acid + CoA <=> AMP + Diphosphate + Long-chain acyl-CoA (R00390, EC 6.2.1.3). Catalysed by long-chain-fatty-acid---CoA ligase: BF0373, BF1821, BF2144, BF3857.

## Other genes on the map
  BF0220: acyl carrier protein [K02078]
  BF1432: putative acyl carrier protein [K02078]
  BF1532: putative acyl carrier protein [K02078]
  BF3277: acyl carrier protein [K02078]

## Modules complete in this genome
  beta-Oxidation, acyl-CoA synthesis (M00086)
  Fatty acid biosynthesis, elongation (M00083)
